FAD biosynthesis in Fulvimarina manganoxydans

Class: Cofactor biosynthesis. Proteins placed by automatic annotation (unreviewed entries).

Sub-pathway: FAD from FMN
Step 1 of 1: FAD synthase (EC 2.7.7.2); riboflavin kinase (EC 2.7.1.26). Genes: SAMN06297251_101103 (A0A1W1YA53)
  FMN + ATP + H(+) = FAD + diphosphate [RHEA:17237]
  riboflavin + ATP = FMN + ADP + H(+) [RHEA:14357]
